Organism: Rivibacter subsaxonicus. Proteins placed by automatic annotation (unreviewed entries).

Sub-pathway: UDP-N-acetyl-alpha-D-glucosamine from N-acetyl-alpha-D-glucosamine 1-phosphate
Step 1 of 1: UDP-N-acetylglucosamine diphosphorylase (EC 2.7.7.23); glucosamine-1-phosphate N-acetyltransferase (EC 2.3.1.157). Genes: glmU (EV670_0078, A0A4Q7VZ92)
  N-acetyl-alpha-D-glucosamine 1-phosphate + UTP + H(+) = UDP-N-acetyl-alpha-D-glucosamine + diphosphate [RHEA:13509]
  alpha-D-glucosamine 1-phosphate + acetyl-CoA = N-acetyl-alpha-D-glucosamine 1-phosphate + CoA + H(+) [RHEA:13725]

Pathway: UDP-N-acetyl-alpha-D-glucosamine biosynthesis (nucleotide-sugar biosynthesis) in Rivibacter subsaxonicus.
